MapMan bin: Protein biosynthesis > ribosome biogenesis > small ribosomal subunit (SSU) > SSU processome > pre-40S ribosomal subunit nuclear assembly > UtpB module > assembly factor (TOZ)
Species: Oropetium thomaeum
Database: MapMan bin assignment (PLAZA 5.0)
Identifier: 17.1.3.2.1.3.4
Parent bin: Protein biosynthesis > ribosome biogenesis > small ribosomal subunit (SSU) > SSU processome > pre-40S ribosomal subunit nuclear assembly > UtpB module

Genes assigned to this bin (1):
- Ot_Chr6_gn37005
